Oryza sativa japonica: enzymatic reactions outside pathways, EC 7.1

Source: OryzaCyc

Reactions:
- ETR-Quinols + Cytochromes-C-Oxidized + H+ => ETR-Quinones + Cytochromes-C-Reduced + H+ (EC 7.1.1.8; RXN-15816)
   enzyme: quinol--cytochrome-c reductase, encoded by Os02g0520800, Os01g0966300, Os07g0192000, Os12g0467700, Os12g0470700, Os10g0519300, Os01g0191500, Os09g0445700, Os12g0639500, Os12g0431100, Os12g0639400, Os07g0192700, Os07g0192800, Os01g0935700, Os03g0802600, Os07g0517800, Os06g0697500, Os09g0432300, Os01g0739000, Os12g0471100, Os05g0588850, Os03g0802500, Os01g0605100, Os03g0114400, Os06g0697600, Os07g0517600, Os12g0639200, Os03g0584400, Os02g0814300, Os01g0641800, Os04g0398500, Os05g0588900, Os01g0297200, Os05g0301700, Os12g0468000, Os02g0814400
